DNA damage response > nucleotide excision repair (NER) > multi-functional TFIIh complex > CAK kinase module > cyclin-dependent kinase subunit
Magnolia biondii, MapMan bin assignment (PLAZA 5.0)

Identifier: 14.6.3.1.3
Parent bin: DNA damage response > nucleotide excision repair (NER) > multi-functional TFIIh complex > CAK kinase module

Genes assigned to this bin (1):
- MBI17_g13559_MAGBIO
